A KEGG organism pathway
Organism: Sulfurospirillum sp. 1612 (Prokaryotes > Bacteria > Campylobacterota > Sulfurospirillum)
Projected from a reference pathway through KEGG orthologs, so not all of it need apply to this organism.
Only part of this genome's gene assignments is listed here.

Reactions:
  Hydrogen selenide => Selenophosphoric acid. ATP + Hydrogen selenide + H2O <=> AMP + Selenophosphoric acid + Orthophosphate (R03595, EC 2.7.9.3). Catalysed by selenide, water dikinase: selD (SFB89_11085).
  L-Seryl-tRNA(Sec) + Selenophosphoric acid => L-Selenocysteinyl-tRNA(Sec). L-Seryl-tRNA(Sec) + Selenophosphoric acid <=> L-Selenocysteinyl-tRNA(Sec) + Orthophosphate (R08219, EC 2.9.1.1). Catalysed by L-seryl-tRNA(Ser) seleniumtransferase: selA (SFB89_11180).
  Selenohomocysteine => L-Selenomethionine. Selenohomocysteine + 5-Methyltetrahydropteroyltri-L-glutamate <=> L-Selenomethionine + Tetrahydropteroyltri-L-glutamate (R09365, EC 2.1.1.13, 2.1.1.14). Catalysed by 5-methyltetrahydrofolate--homocysteine methyltransferase: metH (SFB89_06685); 5-methyltetrahydropteroyltriglutamate--homocysteine methyltransferase: metE (SFB89_07935).
  Selenate => Selenite. p-Benzoquinone + Selenite + H2O + 2 H+ <=> Hydroquinone + Selenate (R13388, EC 1.97.1.14). Catalysed by selenate reductase (quinol) subunit A: SFB89_01100; selenate reductase (quinol) subunit C: nrfD (SFB89_01095).

The pathway described above: Selenocompound metabolism - Sulfurospirillum sp. 1612
KEGG pathway sulu00450
Class: Metabolism > Metabolism of other amino acids
